Folate biosynthesis - Pectobacterium araliae
KEGG pathway parl00790
Organism: Pectobacterium araliae (Prokaryotes > Bacteria > Enterobacteria > Pectobacterium)
Genes are placed on KEGG's reference pathway by orthology. The organism may not use every step.
Only part of this genome's gene assignments is listed here.
Class: Metabolism > Metabolism of cofactors and vitamins

## Tetrahydrofolate biosynthesis, GTP => THF (module M00126, complete in this genome)
1) GTP => Formamidopyrimidine nucleoside triphosphate. GTP + H2O <=> Formamidopyrimidine nucleoside triphosphate (R00428, EC 3.5.4.16). Catalysed by GTP cyclohydrolase IA: folE (PEC302110_16640).
2) Formamidopyrimidine nucleoside triphosphate => 2,5-Diaminopyrimidine nucleoside triphosphate. Formamidopyrimidine nucleoside triphosphate + H2O <=> 2,5-Diaminopyrimidine nucleoside triphosphate + Formate (R05046, EC 3.5.4.16). Catalysed by GTP cyclohydrolase IA: folE.
3) 2,5-Diaminopyrimidine nucleoside triphosphate <=> 2,5-Diamino-6-(5'-triphosphoryl-3',4'-trihydroxy-2'-oxopentyl)-amino-4-oxopyrimidine (R05048, EC 3.5.4.16). Catalysed by GTP cyclohydrolase IA: folE.
4) 2,5-Diamino-6-(5'-triphosphoryl-3',4'-trihydroxy-2'-oxopentyl)-amino-4-oxopyrimidine => 7,8-Dihydroneopterin 3'-triphosphate. 7,8-Dihydroneopterin 3'-triphosphate + H2O <=> 2,5-Diamino-6-(5'-triphosphoryl-3',4'-trihydroxy-2'-oxopentyl)-amino-4-oxopyrimidine (R04639, EC 3.5.4.16). Catalysed by GTP cyclohydrolase IA: folE.
5) 7,8-Dihydroneopterin 3'-triphosphate => Dihydroneopterin phosphate. 7,8-Dihydroneopterin 3'-triphosphate + H2O <=> Dihydroneopterin phosphate + Diphosphate (R04638, EC 3.6.1.67). Catalysed by dihydroneopterin triphosphate diphosphatase: nudB (PEC302110_18160).
6) Dihydroneopterin phosphate => 7,8-Dihydroneopterin. Reaction R04621.
7) 7,8-Dihydroneopterin => 6-(Hydroxymethyl)-7,8-dihydropterin. 7,8-Dihydroneopterin <=> Glycolaldehyde + 6-(Hydroxymethyl)-7,8-dihydropterin (R03504, EC 4.1.2.25). Catalysed by 7,8-dihydroneopterin aldolase/epimerase/oxygenase: folB (PEC302110_31760).
8) 6-(Hydroxymethyl)-7,8-dihydropterin => 6-Hydroxymethyl-7,8-dihydropterin diphosphate. ATP + 6-(Hydroxymethyl)-7,8-dihydropterin <=> AMP + 6-Hydroxymethyl-7,8-dihydropterin diphosphate (R03503, EC 2.7.6.3). Catalysed by 2-amino-4-hydroxy-6-hydroxymethyldihydropteridine diphosphokinase: folK (PEC302110_29110).
9) From the product of step 7: 6-(Hydroxymethyl)-7,8-dihydropterin => Dihydropteroate. 6-(Hydroxymethyl)-7,8-dihydropterin + 4-Aminobenzoate <=> Dihydropteroate + H2O (R03066, EC 2.5.1.15). Catalysed by dihydropteroate synthase: folP (PEC302110_06060).
10) From the product of step 8: 6-Hydroxymethyl-7,8-dihydropterin diphosphate => Dihydropteroate. 6-Hydroxymethyl-7,8-dihydropterin diphosphate + 4-Aminobenzoate <=> Diphosphate + Dihydropteroate (R03067, EC 2.5.1.15). Catalysed by dihydropteroate synthase: folP.
11) Dihydropteroate => Dihydrofolate. ATP + Dihydropteroate + L-Glutamate <=> ADP + Orthophosphate + Dihydrofolate (R02237, EC 6.3.2.12, 6.3.2.17). Catalysed by dihydrofolate synthase / folylpolyglutamate synthase: folC (PEC302110_26380).
12) Dihydrofolate <=> Tetrahydrofolate. Tetrahydrofolate + NAD+ <=> Dihydrofolate + NADH + H+ (R00936, EC 1.5.1.3). Catalysed by dihydrofolate reductase: folA (PEC302110_05580); dihydromonapterin reductase / dihydrofolate reductase: folM (PEC302110_22060). Alternatively: Tetrahydrofolate + NADP+ <=> Dihydrofolate + NADPH + H+ (R00939, EC 1.5.1.3). Catalysed by dihydrofolate reductase: folA; dihydromonapterin reductase / dihydrofolate reductase: folM.

## PreQ1 biosynthesis, GTP => 7-Aminomethyl-7-deazaguanine (module M00988, complete in this genome)
1) GTP => Formamidopyrimidine nucleoside triphosphate. Reaction R00428 (folE), as in step 1 of module M00126.
2) Formamidopyrimidine nucleoside triphosphate => 2,5-Diaminopyrimidine nucleoside triphosphate. Reaction R05046 (folE), as in step 2 of module M00126.
3) 2,5-Diaminopyrimidine nucleoside triphosphate => 2,5-Diamino-6-(5'-triphosphoryl-3',4'-trihydroxy-2'-oxopentyl)-amino-4-oxopyrimidine. Reaction R05048 (folE), as in step 3 of module M00126.
4) 2,5-Diamino-6-(5'-triphosphoryl-3',4'-trihydroxy-2'-oxopentyl)-amino-4-oxopyrimidine => 7,8-Dihydroneopterin 3'-triphosphate. Reaction R04639 (folE), as in step 4 of module M00126.
5) 7,8-Dihydroneopterin 3'-triphosphate => 6-Carboxy-5,6,7,8-tetrahydropterin. 7,8-Dihydroneopterin 3'-triphosphate + H2O <=> 6-Carboxy-5,6,7,8-tetrahydropterin + Acetaldehyde + Triphosphate (R09959, EC 4.1.2.50). Catalysed by 6-pyruvoyltetrahydropterin/6-carboxytetrahydropterin synthase: queD (PEC302110_31340).
6) 6-Carboxy-5,6,7,8-tetrahydropterin => 7-Carboxy-7-carbaguanine. 6-Carboxy-5,6,7,8-tetrahydropterin <=> 7-Carboxy-7-carbaguanine + Ammonia (R10002, EC 4.3.99.3). Catalysed by 7-carboxy-7-deazaguanine synthase: queE (PEC302110_31350).
7) 7-Carboxy-7-carbaguanine => 7-Cyano-7-carbaguanine. 2 ATP + Ammonia + 7-Carboxy-7-carbaguanine <=> 2 AMP + 2 Diphosphate + 7-Cyano-7-carbaguanine (R09978, EC 6.3.4.20). Catalysed by 7-cyano-7-deazaguanine synthase: queC (PEC302110_10350).
8) 7-Cyano-7-carbaguanine => 7-Aminomethyl-7-carbaguanine. 7-Aminomethyl-7-carbaguanine + 2 NADP+ <=> 7-Cyano-7-carbaguanine + 2 NADPH + 2 H+ (R07605, EC 1.7.1.13). Catalysed by 7-cyano-7-deazaguanine reductase: queF (PEC302110_09110).

## Molybdenum cofactor biosynthesis, GTP => molybdenum cofactor (module M00880, partly present)
1) GTP => (8S)-3',8-Cyclo-7,8-dihydroguanosine 5'-triphosphate. GTP + S-Adenosyl-L-methionine + Reduced acceptor <=> (8S)-3',8-Cyclo-7,8-dihydroguanosine 5'-triphosphate + 5'-Deoxyadenosine + L-Methionine + Acceptor (R09394, EC 4.1.99.22). Catalysed by GTP 3',8-cyclase: moaA (PEC302110_15490).
2) (8S)-3',8-Cyclo-7,8-dihydroguanosine 5'-triphosphate => Precursor Z. (8S)-3',8-Cyclo-7,8-dihydroguanosine 5'-triphosphate + H2O <=> Precursor Z + Diphosphate (R11372, EC 4.6.1.17). Catalysed by cyclic pyranopterin monophosphate synthase: moaC (PEC302110_15510).
3) Precursor Z => Molybdopterin. Precursor Z + 2 Thiocarboxy-[sulfur-carrier protein] <=> Molybdopterin + 2 Sulfur-carrier protein (R09395, EC 2.8.1.12). Catalysed by molybdopterin synthase catalytic subunit: moaE (PEC302110_15530).
4) Molybdopterin => Adenylated molybdopterin. ATP + Molybdopterin <=> Diphosphate + Adenylated molybdopterin (R09726, EC 2.7.7.75). Catalysed by molybdopterin adenylyltransferase: moaB (PEC302110_15500); molybdopterin adenylyltransferase: mog (PEC302110_05380).
5) Adenylated molybdopterin => Molybdoenzyme molybdenum cofactor. Reaction R09735.

## Further reactions
  GTP => 2,5-Diamino-6-(5-phospho-D-ribosylamino)pyrimidin-4(3H)-one. GTP + 4 H2O <=> Formate + 2,5-Diamino-6-(5-phospho-D-ribosylamino)pyrimidin-4(3H)-one + 2 Orthophosphate (R00425, EC 3.5.4.25). Catalysed by GTP cyclohydrolase II: ribA (PEC302110_22610).
  7,8-Dihydroneopterin 3'-triphosphate => 6-Pyruvoyltetrahydropterin. 7,8-Dihydroneopterin 3'-triphosphate <=> 6-Pyruvoyltetrahydropterin + Triphosphate (R04286, EC 4.2.3.12). Catalysed by 6-pyruvoyltetrahydropterin/6-carboxytetrahydropterin synthase: queD.
  7,8-Dihydroneopterin 3'-triphosphate <=> 7,8-Dihydromonapterin 3'-triphosphate (R11082, EC 5.1.99.7). Catalysed by D-erythro-7,8-dihydroneopterin triphosphate epimerase: folX (PEC302110_26280).
  7,8-Dihydroneopterin => 7,8-Dihydroxanthopterin. 7,8-Dihydroneopterin + Oxygen <=> 7,8-Dihydroxanthopterin + Formate + Glycolaldehyde (R11037, EC 1.13.11.81). Catalysed by 7,8-dihydroneopterin aldolase/epimerase/oxygenase: folB.
  7,8-Dihydroneopterin <=> 7,8-Dihydromonapterin (R11073, EC 5.1.99.8). Catalysed by 7,8-dihydroneopterin aldolase/epimerase/oxygenase: folB.
  7,8-Dihydromonapterin => 5,6,7,8-Tetrahydromonapterin. 5,6,7,8-Tetrahydromonapterin + NADP+ <=> 7,8-Dihydromonapterin + NADPH + H+ (R11019, EC 1.5.1.50). Catalysed by dihydromonapterin reductase / dihydrofolate reductase: folM.
  Dihydrofolate <=> Folate. Dihydrofolate + NAD+ <=> Folate + NADH + H+ (R02235, EC 1.5.1.3). Catalysed by dihydrofolate reductase: folA.
  Folate => Tetrahydrofolate. Tetrahydrofolate + 2 NAD+ <=> Folate + 2 NADH + 2 H+ (R00937, EC 1.5.1.3). Catalysed by dihydrofolate reductase: folA.
  Tetrahydrofolate <=> THF-L-glutamate. ATP + Tetrahydrofolate + L-Glutamate <=> ADP + Orthophosphate + THF-L-glutamate (R00942, EC 6.3.2.17). Catalysed by dihydrofolate synthase / folylpolyglutamate synthase: folC.
  Folate => Tetrahydrofolate. Tetrahydrofolate + 2 NADP+ <=> Folate + 2 NADPH + 2 H+ (R00940, EC 1.5.1.3). Catalysed by dihydrofolate reductase: folA.
  Dihydrofolate <=> Folate. Dihydrofolate + NADP+ <=> Folate + NADPH + H+ (R02236, EC 1.5.1.3). Catalysed by dihydrofolate reductase: folA.
  7,8-Dihydrobiopterin => Tetrahydrobiopterin. Tetrahydrobiopterin + NADP+ <=> 7,8-Dihydrobiopterin + NADPH + H+ (R11765, EC 1.5.1.3). Catalysed by dihydrofolate reductase: folA.
  Molybdoenzyme molybdenum cofactor => Guanylyl molybdenum cofactor. Molybdoenzyme molybdenum cofactor + GTP <=> Guanylyl molybdenum cofactor + Diphosphate (R11581, EC 2.7.7.77). Catalysed by molybdenum cofactor guanylyltransferase: mobA (PEC302110_40510).
  Chorismate => 4-Amino-4-deoxychorismate. Chorismate + L-Glutamine <=> 4-Amino-4-deoxychorismate + L-Glutamate (R01716, EC 2.6.1.85). Catalysed by para-aminobenzoate synthetase component I: pabB (PEC302110_19280).
  4-Amino-4-deoxychorismate => 4-Aminobenzoate. 4-Amino-4-deoxychorismate <=> 4-Aminobenzoate + Pyruvate (R05553, EC 4.1.3.38). Catalysed by 4-amino-4-deoxychorismate lyase: pabC (PEC302110_24040).
  THF-polyglutamate <=> THF-polyglutamate. ATP + THF-polyglutamate(n) + L-Glutamate <=> ADP + Orthophosphate + THF-polyglutamate(n+1) (R04241, EC 6.3.2.17). Catalysed by dihydrofolate synthase / folylpolyglutamate synthase: folC.

## Modules complete in this genome
  Tetrahydrofolate biosynthesis, GTP => THF (M00126)
  PreQ1 biosynthesis, GTP => 7-Aminomethyl-7-deazaguanine (M00988)
